One subsystem of EMBL GEMs Actinoplanes regularis DSM 43151, a genome-scale metabolic model of Actinoplanes regularis DSM 43151: 6 reactions and 1 gene.
The model file names no subsystems; reactions are grouped by the subsystem or pathway that their identifiers have in BiGG, VMH, KEGG or MetaCyc, so a group may be only a fragment of its pathway.

1. 3  nucleotidase  3  AMP, EC 3.1.3.6
   H2O + 3'-AMP => Adenosine + Phosphate  (cytosol)
   Genes: WP_089292519.1

2. 3  nucleotidase  3  UMP, EC 3.1.3.6
   H2O + 3'-UMP => Phosphate + Uridine  (cytosol)
   Genes: WP_089292519.1

3. 3  nucleotidase  3  cMP, EC 3.1.3.6
   H2O + 3'-cmp => Cytidine + Phosphate  (cytosol)
   Genes: WP_089292519.1

4. 3  nucleotidase  guanosine 3  phosphate, EC 3.1.3.6
   H2O + 3'-GMP => Guanosine + Phosphate  (cytosol)
   Genes: WP_089292519.1

5. Deoxycytidine kinase, EC 2.7.1.145, 2.7.1.213, 2.7.1.74
   ATP + Deoxycytidine => ADP + DCMP + H+  (cytosol)

6. Uricase, EC 1.7.3.3
   2 H2O + O2 + Urate => Allantoin + CO2 + Hydrogen peroxide  (cytosol)

Subsystem: Nucleotides and nucleic acids